IMP biosynthesis via de novo pathway in Apophysomyces ossiformis

Class: Purine metabolism. Proteins placed by automatic annotation (unreviewed entries).

Sub-pathway: N(1)-(5-phospho-D-ribosyl)glycinamide from 5-phospho-alpha-D-ribose 1-diphosphate
Step 1 of 2: amidophosphoribosyltransferase (EC 2.4.2.14). Genes: ADE4 (EC973_000629, A0A8H7BWX5)
  5-phospho-beta-D-ribosylamine + L-glutamate + diphosphate = 5-phospho-alpha-D-ribose 1-diphosphate + L-glutamine + H2O [RHEA:14905]

Sub-pathway: N(2)-formyl-N(1)-(5-phospho-D-ribosyl)glycinamide from N(1)-(5-phospho-D-ribosyl)glycinamide (10-formyl THF route)
Step 1 of 1: phosphoribosylglycinamide formyltransferase 1 (EC 2.1.2.2). Genes: EC973_001161 (A0A8H7BQF2)
  N(1)-(5-phospho-beta-D-ribosyl)glycinamide + (6R)-10-formyltetrahydrofolate = N(2)-formyl-N(1)-(5-phospho-beta-D-ribosyl)glycinamide + (6S)-5,6,7,8-tetrahydrofolate + H(+) [RHEA:15053]

Sub-pathway: 5-amino-1-(5-phospho-D-ribosyl)imidazole from N(2)-formyl-N(1)-(5-phospho-D-ribosyl)glycinamide
Step 1 of 2: phosphoribosylformylglycinamidine synthase (EC 6.3.5.3). Genes: EC973_004854 (A0A8H7BFP8)
  N(2)-formyl-N(1)-(5-phospho-beta-D-ribosyl)glycinamide + L-glutamine + ATP + H2O = 2-formamido-N(1)-(5-O-phospho-beta-D-ribosyl)acetamidine + L-glutamate + ADP + phosphate + H(+) [RHEA:17129]
Step 2 of 2: phosphoribosylformylglycinamidine cyclo-ligase (EC 6.3.3.1); phosphoribosylamine--glycine ligase (EC 6.3.4.13). Genes: ADE1_2 (EC973_009432, A0A8H7BRG6)
  2-formamido-N(1)-(5-O-phospho-beta-D-ribosyl)acetamidine + ATP = 5-amino-1-(5-phospho-beta-D-ribosyl)imidazole + ADP + phosphate + H(+) [RHEA:23032]
  5-phospho-beta-D-ribosylamine + glycine + ATP = N(1)-(5-phospho-beta-D-ribosyl)glycinamide + ADP + phosphate + H(+) [RHEA:17453]

Sub-pathway: 5-amino-1-(5-phospho-D-ribosyl)imidazole-4-carboxylate from 5-amino-1-(5-phospho-D-ribosyl)imidazole (carboxylase route)
Step 1 of 1: phosphoribosylaminoimidazole carboxylase (EC 4.1.1.21). Genes: ADE2_2 (EC973_009645, A0A8H7BNT4)
  5-amino-1-(5-phospho-D-ribosyl)imidazole-4-carboxylate + H(+) = 5-amino-1-(5-phospho-beta-D-ribosyl)imidazole + CO2 [RHEA:10792]

Sub-pathway: 5-amino-1-(5-phospho-D-ribosyl)imidazole-4-carboxamide from 5-amino-1-(5-phospho-D-ribosyl)imidazole-4-carboxylate
Step 2 of 2: adenylosuccinate lyase (EC 4.3.2.2). Genes: ADE13 (EC973_009033, A0A8H7EQL5)
  N(6)-(1,2-dicarboxyethyl)-AMP = fumarate + AMP [RHEA:16853]
  (2S)-2-[5-amino-1-(5-phospho-beta-D-ribosyl)imidazole-4-carboxamido]succinate = 5-amino-1-(5-phospho-beta-D-ribosyl)imidazole-4-carboxamide + fumarate [RHEA:23920]

Not placed at a step:
Other members. Genes: ADE10 (EC973_003965, A0A8H7BF46), ADE1_1 (EC973_003370, A0A8H7BY00)
